A KEGG organism pathway
Organism: Phyllobacterium meliloti (Prokaryotes > Bacteria > Alphaproteobacteria > Phyllobacterium)
Projected from a reference pathway through KEGG orthologs, so not all of it need apply to this organism.
Only part of this genome's gene assignments is listed here.

Reactions
- UDP-N-acetyl-alpha-D-glucosamine => UDP-N-acetyl-3-(1-carboxyvinyl)-D-glucosamine. Phosphoenolpyruvate + UDP-N-acetyl-alpha-D-glucosamine <=> UDP-N-acetyl-3-(1-carboxyvinyl)-D-glucosamine + Orthophosphate (R00660, EC 2.5.1.7). Catalysed by UDP-N-acetylglucosamine 1-carboxyvinyltransferase: murA (LLE53_011825).
- UDP-N-acetyl-3-(1-carboxyvinyl)-D-glucosamine => UDP-N-acetylmuramate. UDP-N-acetylmuramate + NAD+ <=> UDP-N-acetyl-3-(1-carboxyvinyl)-D-glucosamine + NADH + H+ (R03191, EC 1.3.1.98). Catalysed by UDP-N-acetylmuramate dehydrogenase: murB (LLE53_002170).
- UDP-N-acetylmuramoyl-L-alanine => UDP-N-acetylmuramoyl-L-alanyl-D-glutamate. ATP + UDP-N-acetylmuramoyl-L-alanine + D-Glutamate <=> ADP + Orthophosphate + UDP-N-acetylmuramoyl-L-alanyl-D-glutamate (R02783, EC 6.3.2.9). Catalysed by UDP-N-acetylmuramoylalanine--D-glutamate ligase: murD (LLE53_002150).
- UDP-N-acetylmuramoyl-L-alanyl-gamma-D-glutamyl-L-lysine + D-Alanyl-D-alanine => UDPMurNAc(oyl-L-Ala-D-gamma-Glu-L-Lys-D-Ala-D-Ala). ATP + UDP-N-acetylmuramoyl-L-alanyl-gamma-D-glutamyl-L-lysine + D-Alanyl-D-alanine <=> ADP + Orthophosphate + UDPMurNAc(oyl-L-Ala-D-gamma-Glu-L-Lys-D-Ala-D-Ala) (R04573, EC 6.3.2.10). Catalysed by UDP-N-acetylmuramoyl-tripeptide--D-alanyl-D-alanine ligase: LLE53_002140.
- UDPMurNAc(oyl-L-Ala-D-gamma-Glu-L-Lys-D-Ala-D-Ala) + di-trans,poly-cis-Undecaprenyl phosphate => MurAc(oyl-L-Ala-D-gamma-Glu-L-Lys-D-Ala-D-Ala)-diphospho-undecaprenol. UDPMurNAc(oyl-L-Ala-D-gamma-Glu-L-Lys-D-Ala-D-Ala) + di-trans,poly-cis-Undecaprenyl phosphate <=> UMP + MurAc(oyl-L-Ala-D-gamma-Glu-L-Lys-D-Ala-D-Ala)-diphospho-undecaprenol (R05629, EC 2.7.8.13). Catalysed by phospho-N-acetylmuramoyl-pentapeptide-transferase: mraY (LLE53_002145).
- MurAc(oyl-L-Ala-D-gamma-Glu-L-Lys-D-Ala-D-Ala)-diphospho-undecaprenol => Undecaprenyl-diphospho-N-acetylmuramoyl-(N-acetylglucosamine)-L-alanyl-gamma-D-glutamyl-L-lysyl-D-alanyl-D-alanine. MurAc(oyl-L-Ala-D-gamma-Glu-L-Lys-D-Ala-D-Ala)-diphospho-undecaprenol + UDP-N-acetyl-alpha-D-glucosamine <=> Undecaprenyl-diphospho-N-acetylmuramoyl-(N-acetylglucosamine)-L-alanyl-gamma-D-glutamyl-L-lysyl-D-alanyl-D-alanine + UDP (R05662, EC 2.4.1.227). Catalysed by UDP-N-acetylglucosamine--N-acetylmuramyl-(pentapeptide) pyrophosphoryl-undecaprenol N-acetylglucosamine transferase: murG (LLE53_002160).
- UDP-N-acetylmuramoyl-L-alanyl-gamma-D-glutamyl-meso-2,6-diaminopimelate + D-Alanyl-D-alanine => UDP-N-acetylmuramoyl-L-alanyl-D-glutamyl-6-carboxy-L-lysyl-D-alanyl-D-alanine. ATP + UDP-N-acetylmuramoyl-L-alanyl-gamma-D-glutamyl-meso-2,6-diaminopimelate + D-Alanyl-D-alanine <=> ADP + Orthophosphate + UDP-N-acetylmuramoyl-L-alanyl-D-glutamyl-6-carboxy-L-lysyl-D-alanyl-D-alanine (R04617, EC 6.3.2.10). Catalysed by UDP-N-acetylmuramoyl-tripeptide--D-alanyl-D-alanine ligase: LLE53_002140.
- UDP-N-acetylmuramoyl-L-alanyl-D-glutamyl-6-carboxy-L-lysyl-D-alanyl-D-alanine + di-trans,poly-cis-Undecaprenyl phosphate => Undecaprenyl-diphospho-N-acetylmuramoyl-L-alanyl-D-glutamyl-meso-2,6-diaminopimeloyl-D-alanyl-D-alanine. UDP-N-acetylmuramoyl-L-alanyl-D-glutamyl-6-carboxy-L-lysyl-D-alanyl-D-alanine + di-trans,poly-cis-Undecaprenyl phosphate <=> UMP + Undecaprenyl-diphospho-N-acetylmuramoyl-L-alanyl-D-glutamyl-meso-2,6-diaminopimeloyl-D-alanyl-D-alanine (R05630, EC 2.7.8.13). Catalysed by phospho-N-acetylmuramoyl-pentapeptide-transferase: mraY.
- Undecaprenyl-diphospho-N-acetylmuramoyl-L-alanyl-D-glutamyl-meso-2,6-diaminopimeloyl-D-alanyl-D-alanine => Undecaprenyl-diphospho-N-acetylmuramoyl-(N-acetylglucosamine)-L-alanyl-D-glutamyl-meso-2,6-diaminopimeloyl-D-alanyl-D-alanine. Undecaprenyl-diphospho-N-acetylmuramoyl-L-alanyl-D-glutamyl-meso-2,6-diaminopimeloyl-D-alanyl-D-alanine + UDP-N-acetyl-alpha-D-glucosamine <=> Undecaprenyl-diphospho-N-acetylmuramoyl-(N-acetylglucosamine)-L-alanyl-D-glutamyl-meso-2,6-diaminopimeloyl-D-alanyl-D-alanine + UDP (R05032, EC 2.4.1.227). Catalysed by UDP-N-acetylglucosamine--N-acetylmuramyl-(pentapeptide) pyrophosphoryl-undecaprenol N-acetylglucosamine transferase: murG.
- UDP-N-acetyl-3-(1-carboxyvinyl)-D-glucosamine => UDP-N-acetylmuramate. UDP-N-acetylmuramate + NADP+ <=> UDP-N-acetyl-3-(1-carboxyvinyl)-D-glucosamine + NADPH + H+ (R03192, EC 1.3.1.98). Catalysed by UDP-N-acetylmuramate dehydrogenase: murB.

Other genes on the map
- ftsW (LLE53_002155): (GenBank) putative lipid II flippase FtsW [K03588; EC 2.4.99.28]
- mtgA (LLE53_016675): peptidoglycan glycosyltransferase [K03814; EC 2.4.99.28]
- pbpC (LLE53_011020): penicillin-binding protein 1C [K05367; EC 2.4.99.28]

Name of this pathway: Peptidoglycan biosynthesis - Phyllobacterium meliloti
KEGG pathway pmel00550
Class: Metabolism > Glycan biosynthesis and metabolism
